Carbohydrates and related molecules in Kosakonia cowanii 888 76
Subsystem of EMBL GEMs Kosakonia cowanii 888 76, a genome-scale metabolic model of Kosakonia cowanii 888 76. It holds 5 reactions and 2 genes.
The model file names no subsystems; reactions are grouped by the subsystem or pathway that their identifiers have in BiGG, VMH, KEGG or MetaCyc, so a group may be only a fragment of its pathway.

1. Beta glucosidase  cellobiose (BG_CELLB), EC 3.2.1.21, 3.2.1.74
   H2O + Cellobiose -> 2 D-Glucose  (extracellular space)
   Genes: WP_076769515.1

2. Beta glucosidase  methyl alpha D glucoside (BG_MADG), EC 3.2.1.21
   H2O + Alpha Methyl D glucoside -> D-Glucose + Methanol  (extracellular space)
   Genes: WP_076769515.1

3. Beta glucosidase (BG_MBDG), EC 3.2.1.21
   H2O + Beta Methylglucoside -> D-Glucose + Methanol  (extracellular space)
   Genes: WP_076769515.1

4. FORAMD, EC 3.5.1.49
   H2O + Formamide -> Formate + Ammonium  (cytosol)
   Genes: WP_076769429.1

5. Inositol catabolic reactions  lumped (INSCR)
   ATP + 2-Inosose -> ADP + Dihydroxyacetone phosphate + 2 H+ + Malonate semialdehyde  (cytosol)

Genes: WP_076769515.1, WP_076769429.1